Lignin biosynthesis in Physcomitrium patens

Organism: Physcomitrium patens. PlantSEED functional roles with their genes and reactions; genes were assigned by protein similarity to curated Arabidopsis enzymes.

Phenylalanine ammonia-lyase (EC 4.3.1.24)
  genes: Phpat.010G084300.1, Phpat.026G010600.1, Phpat.013G031700.1, Phpat.021G025100.1, Phpat.001G070400.1, Phpat.021G025300.1, Phpat.002G125900.1, Phpat.024G048300.1, Phpat.021G025400.1, Phpat.026G052800.1, Phpat.019G046400.1, Phpat.001G070900.1, Phpat.018G017000.1, Phpat.002G134700.1, Phpat.001G070300.1, Phpat.014G044800.1, Phpat.013G040900.1
  L-Phenylalanine <=> NH3 + (E)-Cinnamate
  L-Tyrosine => NH3 + 4-Coumarate
Trans-cinnamate 4-monooxygenase (EC 1.14.13.11)
  genes: Phpat.025G037000.1, Phpat.004G084000.1, Phpat.012G021100.1, Phpat.003G069200.1, Phpat.013G049900.1
  NADPH + O2 + H+ + (E)-Cinnamate => H2O + NADP + 4-Coumarate
4-coumarate--CoA ligase (EC 6.2.1.12)
  genes: Phpat.018G019800.1, Phpat.019G044600.1, Phpat.022G056000.1, Phpat.021G054800.1
  ATP + CoA + Ferulate <=> PPi + AMP + Feruloyl-CoA
  ATP + CoA + Caffeate <=> PPi + AMP + Caffeoyl-CoA
  ATP + CoA + 4-Coumarate <=> PPi + AMP + 4-Coumaroyl-CoA
  ATP + CoA + (E)-Cinnamate <=> PPi + AMP + Cinnamoyl-CoA
Chalcone synthase (EC 2.3.1.74)
  genes: Phpat.019G021800.1, Phpat.018G016900.1, Phpat.003G064700.1, Phpat.021G025500.1, Phpat.011G033800.1, Phpat.019G046300.1, Phpat.002G148000.1, Phpat.002G148100.1, Phpat.024G065300.1, Phpat.019G021700.1, Phpat.002G134400.1, Phpat.011G012100.1, Phpat.014G079100.1, Phpat.002G148500.1, Phpat.002G134600.1, Phpat.019G047000.1, Phpat.003G064600.1, Phpat.002G126000.1, Phpat.001G040400.1, Phpat.002G148300.1, Phpat.019G021500.1, Phpat.021G072400.1, Phpat.024G065200.1, Phpat.002G147600.1, Phpat.019G021600.1, Phpat.021G025200.1, Phpat.024G048400.1, Phpat.024G048200.1
  3 H+ + 3 Malonyl-CoA + 4-Coumaroyl-CoA => 4 CoA + 3 CO2 + Isosalipurpol
5-O-(4-coumaroyl)-D-quinate/shikimate 3'-hydroxylase (EC 1.14.13.36)
  genes: Phpat.022G067700.1
  NADPH + O2 + H+ + 4-Coumarate => H2O + NADP + Caffeate
  NADPH + O2 + H+ + p-Coumaroyl quinic acid => H2O + NADP + Chlorogenate
  NADPH + O2 + H+ + 4-Coumaroylshikimate => H2O + NADP + caffeoylshikimate
Caffeoyl-CoA O-methyltransferase (EC 2.1.1.104)
  genes: Phpat.023G014400.1
  S-Adenosyl-L-methionine + Caffeoyl-CoA <=> S-Adenosyl-homocysteine + H+ + Feruloyl-CoA
Extradiol ring-cleavage dioxygenase [caffealdehyde, other] (EC 1.13.-.-)
  genes: Phpat.002G132100.1
  O2 + L-Dopa => H+ + 4-(L-Alanin-3-yl)-2-hydroxy-cis,cis-muconate 6-semialdehyde
Flavonoid 3'-monooxygenase (EC 1.14.13.21)
  genes: Phpat.006G069200.1, Phpat.027G023100.1, Phpat.002G151200.1, Phpat.023G018400.1, Phpat.027G019400.1, Phpat.027G019200.1, Phpat.016G002400.1, Phpat.017G049000.1, Phpat.027G023600.1, Phpat.001G157200.1
  NADPH + O2 + H+ + Naringenin => H2O + NADP + Eriodictyol
  NADPH + O2 + H+ + Naringenin => H2O + NADP + Eriodictyol
Cinnamyl alcohol dehydrogenase/reductase (EC 1.1.1.195)
  genes: Phpat.002G046600.1, Phpat.014G015200.1, Phpat.001G158200.1
  NADP + Coniferol <=> NADPH + H+ + Ferulaldehyde
  NADPH + H+ + p-Coumaraldehyde <=> NADP + p-Coumaryl alcohol
  NADPH + H+ + Sinapaldehyde <=> NADP + Sinapyl alcohol
Cinnamoyl-CoA reductase (EC 1.2.1.44)
  genes: Phpat.007G067900.1
  NADPH + H+ + 4-Coumaroyl-CoA <=> NADP + CoA + p-Coumaraldehyde
  NADP + CoA + Ferulaldehyde <=> NADPH + H+ + Feruloyl-CoA
Coniferyl-alcohol and sinapyl-alcohol glucosyltransferase (EC 2.4.1.111)
  genes: Phpat.014G057300.1
  UDP-glucose + Dihydroconiferyl alcohol => UDP + H+ + dihydroconiferyl alcohol glucoside
  UDP-glucose + Sinapaldehyde => UDP + H+ + sinapaldehyde glucoside
  UDP-glucose + Ferulaldehyde => UDP + H+ + coniferaldehyde glucoside
  UDP-glucose + Sinapyl alcohol => UDP + H+ + Syringin
  UDP-glucose + Coniferol => UDP + H+ + Coniferin
Shikimate O-hydroxycinnamoyltransferase (EC 2.3.1.133)
  genes: Phpat.007G104300.1, Phpat.027G013800.1, Phpat.027G013700.1, Phpat.005G031900.1, Phpat.027G033800.1, Phpat.022G016100.1, Phpat.002G119200.1, Phpat.027G013900.1, Phpat.003G000700.1, Phpat.022G012200.1, Phpat.021G028000.1, Phpat.016G047000.1
  Quinate + Caffeoyl-CoA <=> CoA + Chlorogenate
  4-Coumaroyl-CoA + Shikimate <=> CoA + 4-Coumaroylshikimate
  CoA + caffeoylshikimate <=> Caffeoyl-CoA + Shikimate
  CoA + p-Coumaroyl quinic acid => 4-Coumaroyl-CoA + Quinate
Peroxidase (EC 1.11.1.7)
  genes: Phpat.019G055400.1, Phpat.003G136700.1, Phpat.012G060400.1, Phpat.026G022300.1, Phpat.009G071300.1, Phpat.026G022400.1, Phpat.003G004400.1, Phpat.013G005500.1, Phpat.013G080900.1, Phpat.004G077800.1, Phpat.026G023700.1, Phpat.012G021500.1, Phpat.003G117800.1, Phpat.019G071300.1, Phpat.015G083400.1, Phpat.008G022000.1, Phpat.021G027200.1, Phpat.004G003700.1, Phpat.020G022100.1, Phpat.004G052500.1, Phpat.012G069400.1, Phpat.003G052800.1, Phpat.004G052600.1, Phpat.004G032600.1, Phpat.004G089100.1, Phpat.001G073100.1, Phpat.004G089600.1, Phpat.012G019000.1, Phpat.026G012900.1, Phpat.003G136800.1, Phpat.026G022200.1, Phpat.010G064700.1, Phpat.024G063900.1, Phpat.008G005700.1, Phpat.006G000100.1, Phpat.017G020300.1, Phpat.008G048800.1, Phpat.024G055300.1, Phpat.010G078500.1, Phpat.026G022100.1, Phpat.008G062600.1, Phpat.004G079600.1, Phpat.022G030300.1, Phpat.003G095600.1, Phpat.026G021400.1, Phpat.003G083200.1, Phpat.026G022500.1, Phpat.008G062400.1, Phpat.002G118300.1, Phpat.026G012400.1, Phpat.026G021900.1, Phpat.002G117800.1, Phpat.003G017700.1, Phpat.026G012800.1
  H2O2 + Phenolic-Donors <=> 2 H2O + 2 Phenoxyl-rad-of-phenolic-donors

Class: Cell wall

MetaCyc pathways covered: coniferin metabolism; free phenylpropanoid acid biosynthesis; phenylpropanoid biosynthesis; monolignol glucosides biosynthesis